Organism: Danaus plexippus plexippus. Proteins placed by automatic annotation (unreviewed entries).

Member: dihydropyrimidine dehydrogenase (NADP(+)) (EC 1.3.1.2). Genes: KGM_210796 (A0A212FC04)
  5,6-dihydrouracil + NADP(+) = uracil + NADPH + H(+) [RHEA:18093]

Pathway: beta-alanine biosynthesis (amino-acid biosynthesis) in Danaus plexippus plexippus.
